EMBL GEMs Xanthomonas sacchari R1: TCA cycle
Organism: Xanthomonas sacchari R1
3 reactions and 2 genes.
The model file names no subsystems; reactions are grouped by the subsystem or pathway that their identifiers have in BiGG, VMH, KEGG or MetaCyc, so a group may be only a fragment of its pathway.

reaction | equation | compartment | EC | gene rule | PMID
FRD5 | Fumarate + Menaquinol 6 → Succinate + Menaquinone 6 | cytosol | 1.3.99.1 | - | -
PDHcr: Pyruvate dehydrogenase (dihydrolipoamide dehydrogenase) reversible | Nicotinamide adenine dinucleotide + Dihydrolipoamide → H+ + Nicotinamide adenine dinucleotide - reduced + Lipoamide | cytosol | 1.8.1.4 | WP_043092182.1 | -
AKGDa: Oxoglutarate dehydrogenase (lipoamide) | 2-Oxoglutarate + H+ + Lipoamide ⇌ CO2 + S Succinyldihydrolipoamide | cytosol | 1.2.4.2 | WP_043092181.1 | -

Genes: WP_043092181.1, WP_043092182.1